L-threonine degradation via oxydo-reductase pathway in Knoellia remsis

Class: Amino-acid degradation. Proteins placed by automatic annotation (unreviewed entries).

Sub-pathway: glycine from L-threonine
Step 1 of 2: L-threonine 3-dehydrogenase (EC 1.1.1.103). Genes: tdh (BCF74_10968, A0A2T0UNM7)
  L-threonine + NAD(+) = (2S)-2-amino-3-oxobutanoate + NADH + H(+) [RHEA:13161]
Step 2 of 2: glycine C-acetyltransferase (EC 2.3.1.29). Genes: kbl (BCF74_10971, A0A2T0UNH9)
  glycine + acetyl-CoA = (2S)-2-amino-3-oxobutanoate + CoA [RHEA:20736]
